Organism: Populus trichocarpa
Source: MapMan bin assignment (PLAZA 5.0)

Genes assigned to this bin (3):
- LOC7478083 (hydroxymethylglutaryl-CoA synthase)
- LOC7479248 (hydroxymethylglutaryl-CoA synthase)
- Potri.003G120400

MapMan bin: Secondary metabolism > terpenoids > mevalonate pathway > 3-hydroxy-3-methylglutaryl-CoA synthase
Identifier: 9.1.1.2
Parent bin: Secondary metabolism > terpenoids > mevalonate pathway
